Phospholipid metabolism in Lentzea xinjiangensis

Class: Lipid metabolism. Proteins placed by automatic annotation (unreviewed entries).

Other members. Genes: SAMN05216188_103372 (A0A1H9GUI4), SAMN05216188_111102 (A0A1H9P167)
